Pathway: D-Amino acid metabolism - Hydra vulgaris (swiftwater hydra)
KEGG pathway hmg00470
Organism: Hydra vulgaris (swiftwater hydra) (Eukaryotes > Animals > other Eumetazoa > Cnidarians)
Projected from a reference pathway through KEGG orthologs, so not all of it need apply to this organism.
Class: Metabolism > Metabolism of other amino acids

[Reactions]
* cis-4-Hydroxy-D-proline => 1-Pyrroline-4-hydroxy-2-carboxylate. cis-4-Hydroxy-D-proline + Oxygen <=> 1-Pyrroline-4-hydroxy-2-carboxylate + Hydrogen peroxide (R04221, EC 1.4.3.3). Catalysed by D-amino-acid oxidase: LOC101234772 (101234772).
* D-Ornithine => 5-Amino-2-oxopentanoic acid. D-Ornithine + H2O + Oxygen <=> 5-Amino-2-oxopentanoic acid + Ammonia + Hydrogen peroxide (R02457, EC 1.4.3.3). Catalysed by D-amino-acid oxidase: LOC101234772.
* D-Arginine => 5-Guanidino-2-oxopentanoate. D-Arginine + H2O + Oxygen <=> 5-Guanidino-2-oxopentanoate + Ammonia + Hydrogen peroxide (R02923, EC 1.4.3.3). Catalysed by D-amino-acid oxidase: LOC101234772.
* D-Glutamate => 5-Oxo-D-proline. D-Glutamate <=> 5-Oxo-D-proline + H2O (R01583, EC 4.2.1.48). Catalysed by D-glutamate cyclase: LOC100204445 (100204445).
* D-Proline => 1-Pyrroline-2-carboxylate. D-Proline + Oxygen <=> 1-Pyrroline-2-carboxylate + Hydrogen peroxide (R02894, EC 1.4.3.3). Catalysed by D-amino-acid oxidase: LOC101234772.
